One subsystem of EMBL GEMs Rhizobium lusitanum P1 7, a genome-scale metabolic model of Rhizobium lusitanum P1 7: 3 reactions and 2 genes.
The model file names no subsystems; reactions are grouped by the subsystem or pathway that their identifiers have in BiGG, VMH, KEGG or MetaCyc, so a group may be only a fragment of its pathway.

reaction | equation | compartment | EC | gene rule | PMID
B-ketoacyl synthetase (octadecanoate) | Acetyl-CoA + 23 H+ + 8 Malonyl-CoA + 16 NADPH → 8 CO2 + 9 CoA + 7 H2O + 16 NADP+ + Octadecanoate (n-C18:0) | cytosol | 2.3.1.41 | WP_004125883.1 and WP_092572986.1 | -
B-ketoacyl synthetase (n-C18:1) | Acetyl-CoA + 22 H+ + 8 Malonyl-CoA + 15 NADPH → 8 CO2 + 9 CoA + 7 H2O + 15 NADP+ + Octadecenoate (n-C18:1) | cytosol | - | WP_004125883.1 and WP_092572986.1 | -
B-ketoacyl synthetase (n-C16:1) | Acetyl-CoA + 19 H+ + 7 Malonyl-CoA + 13 NADPH → 7 CO2 + 8 CoA + 6 H2O + Hexadecenoate (n-C16:1) + 13 NADP+ | cytosol | - | WP_004125883.1 and WP_092572986.1 | -

Subsystem: Fatty acid synthesis